Staphyloxanthin biosynthesis in Thermochromatium tepidum ATCC 43061

Class: Carotenoid biosynthesis. Proteins placed by automatic annotation (unreviewed entries).

Other members. Genes: E6P07_06670 (A0A6I6DYJ6)
